A KEGG organism pathway
Organism: Halorientalis pallida MBLA0170
Derived from the reference map by orthology, which does not show that the pathway is active here.
Only part of this genome's gene assignments is listed here.

[Reactions]
* L-Serine => Pyruvate. L-Serine <=> Pyruvate + Ammonia (R00220, EC 4.3.1.19). Catalysed by threonine dehydratase: ilvA (ACOZ4N_13090).
* O-Phospho-L-serine => L-Serine. O-Phospho-L-serine + H2O <=> L-Serine + Orthophosphate (R00582, EC 3.1.3.3). Catalysed by phosphoserine phosphatase: serB (ACOZ4N_13790).
* Dihydrolipoylprotein => Lipoylprotein. Dihydrolipoylprotein + NAD+ <=> Lipoylprotein + NADH + H+ (R03815, EC 1.8.1.4). Catalysed by dihydrolipoyl dehydrogenase: lpdA (ACOZ4N_16265).
* L-Threonine => 2-Oxobutanoate. L-Threonine <=> 2-Oxobutanoate + Ammonia (R00996, EC 4.3.1.19). Catalysed by threonine dehydratase: ilvA.

The pathway described above: Glycine, serine and threonine metabolism - Halorientalis pallida MBLA0170
KEGG pathway hpal00260
Class: Metabolism > Amino acid metabolism
